Organism: Neisseria weixii. Proteins placed by automatic annotation (unreviewed entries).

Sub-pathway: XMP from IMP
Step 1 of 1: IMP dehydrogenase (EC 1.1.1.205). Genes: guaB (EGK74_08925, A0A3N4MQJ2)
  IMP + NAD(+) + H2O = XMP + NADH + H(+) [RHEA:11708]

Pathway: XMP biosynthesis via de novo pathway (purine metabolism) in Neisseria weixii.
